LPS lipid A biosynthesis in Paenibacillus cellulosilyticus

Class: Bacterial outer membrane biogenesis. Proteins placed by automatic annotation (unreviewed entries).

Member: glucosamine-1-phosphate N-acetyltransferase (EC 2.3.1.157); UDP-N-acetylglucosamine diphosphorylase (EC 2.7.7.23). Genes: glmU (DFQ01_12327, A0A2V2YX60)
  alpha-D-glucosamine 1-phosphate + acetyl-CoA = N-acetyl-alpha-D-glucosamine 1-phosphate + CoA + H(+) [RHEA:13725]
  N-acetyl-alpha-D-glucosamine 1-phosphate + UTP + H(+) = UDP-N-acetyl-alpha-D-glucosamine + diphosphate [RHEA:13509]
